Organism: Arabidopsis thaliana
Source: MapMan bin assignment (Mercator4 X4, Ensembl Plants 39)

Genes assigned to this bin (1):
- AT5G11490 (adaptin family protein)

MapMan bin: Vesicle trafficking > endomembrane trafficking > vacuolar sorting > AP-4 vacuole cargo adaptor complex > AP4B large beta subunit
Identifier: 22.6.2.2.2
Parent bin: Vesicle trafficking > endomembrane trafficking > vacuolar sorting > AP-4 vacuole cargo adaptor complex
